Pathway: Glutathione metabolism - Gibbsiella quercinecans
KEGG pathway gqu00480
Organism: Gibbsiella quercinecans (Prokaryotes > Bacteria > Enterobacteria > Gibbsiella)
Genes are placed on KEGG's reference pathway by orthology. The organism may not use every step.
Class: Metabolism > Metabolism of other amino acids

## Glutathione biosynthesis, glutamate => glutathione (module M00118, complete in this genome)
(1) L-Glutamate => gamma-L-Glutamyl-L-cysteine. ATP + L-Glutamate + L-Cysteine <=> ADP + Orthophosphate + gamma-L-Glutamyl-L-cysteine (R00894, EC 6.3.2.2). Catalysed by glutamate---cysteine ligase: AWC35_08105.
(2) gamma-L-Glutamyl-L-cysteine => Glutathione. ATP + gamma-L-Glutamyl-L-cysteine + Glycine <=> ADP + Orthophosphate + Glutathione (R00497, EC 6.3.2.3). Catalysed by glutathione synthase: AWC35_15825.

## Further reactions
5-Oxoproline => L-Glutamate. ATP + 5-Oxoproline + 2 H2O <=> ADP + Orthophosphate + L-Glutamate (R00251, EC 3.5.2.9). Catalysed by 5-oxoprolinase (ATP-hydrolysing) subunit A: AWC35_06950, AWC35_23670; 5-oxoprolinase (ATP-hydrolysing) subunit B: AWC35_05480, AWC35_23685; 5-oxoprolinase (ATP-hydrolysing) subunit C: AWC35_05475, AWC35_23680.
NADPH + Glutathione disulfide => NADP+ + Glutathione. 2 Glutathione + NADP+ <=> Glutathione disulfide + NADPH + H+ (R00115, EC 1.8.1.7). Catalysed by glutathione reductase (NADPH): AWC35_12440.
Glutathione => Glutathione disulfide. Hydrogen peroxide + 2 Glutathione <=> Glutathione disulfide + 2 H2O (R00274, EC 1.11.1.9). Catalysed by glutathione peroxidase: btuE (AWC35_22955), AWC35_23030.
Glutathione => Cys-Gly + L-Glutamate. Glutathione + H2O <=> Cys-Gly + L-Glutamate (R00494, EC 3.4.19.13). Catalysed by gamma-glutamyltranspeptidase / glutathione hydrolase: AWC35_06550, AWC35_09505.
Cys-Gly => Glycine + L-Cysteine. Cys-Gly + H2O <=> L-Cysteine + Glycine (R00899, EC 3.4.11.1, 3.4.11.2, 3.4.11.23). Catalysed by leucyl aminopeptidase: AWC35_14110; aminopeptidase N: pepN (AWC35_20310); PepB aminopeptidase: AWC35_17650.
Glutathione + L-Amino acid => (5-L-Glutamyl)-L-amino acid + Cys-Gly. Glutathione + L-Amino acid <=> Cys-Gly + (5-L-Glutamyl)-L-amino acid (R01262, EC 2.3.2.2). Catalysed by gamma-glutamyltranspeptidase / glutathione hydrolase: AWC35_06550, AWC35_09505.
Spermidine + Glutathione => Glutathionylspermidine. ATP + Glutathione + Spermidine <=> ADP + Orthophosphate + Glutathionylspermidine (R01917, EC 6.3.1.8). Catalysed by glutathionylspermidine amidase/synthetase: AWC35_03140.
Glutathionylspermidine => Spermidine + Glutathione. Glutathionylspermidine + H2O <=> Glutathione + Spermidine (R01918, EC 3.5.1.78). Catalysed by glutathionylspermidine amidase/synthetase: AWC35_03140.
RX + Glutathione => R-S-Glutathione. RX + Glutathione <=> Halide + R-S-Glutathione (R03522, EC 2.5.1.18). Catalysed by glutathione S-transferase: AWC35_00800, AWC35_07360, AWC35_13805, AWC35_23315.
R-S-Glutathione => R-S-Cysteinylglycine + L-Glutamate. R-S-Glutathione + H2O <=> R-S-Cysteinylglycine + L-Glutamate (R03916, EC 2.3.2.2). Catalysed by gamma-glutamyltranspeptidase / glutathione hydrolase: AWC35_06550, AWC35_09505.
R-S-Cysteinylglycine => S-Substituted L-cysteine + Glycine. R-S-Cysteinylglycine + H2O <=> S-Substituted L-cysteine + Glycine (R04951, EC 3.4.11.1, 3.4.11.2, 3.4.11.23). Catalysed by leucyl aminopeptidase: AWC35_14110; aminopeptidase N: pepN; PepB aminopeptidase: AWC35_17650.
Glutathione <=> Cys-Gly + 5-Oxoproline (R11861, EC 4.3.2.7). Catalysed by glutathione-specific gamma-glutamylcyclotransferase: AWC35_22110.
Glutathione => Glutathione disulfide. 2 Glutathione + ROOH <=> Glutathione disulfide + H2O + ROH (R12578, EC 1.11.1.27). Catalysed by glutathione-dependent peroxiredoxin: AWC35_12240.
NADP+ => NADPH. Isocitrate + NADP+ <=> 2-Oxoglutarate + CO2 + NADPH + H+ (R00267, EC 1.1.1.42). Catalysed by isocitrate dehydrogenase: AWC35_00830.
NADP+ => NADPH. 6-Phospho-D-gluconate + NADP+ <=> D-Ribulose 5-phosphate + CO2 + NADPH + H+ (R01528, EC 1.1.1.44). Catalysed by 6-phosphogluconate dehydrogenase: AWC35_04120.
NADP+ => NADPH. beta-D-Glucose 6-phosphate + NADP+ <=> D-Glucono-1,5-lactone 6-phosphate + NADPH + H+ (R02736, EC 1.1.1.363, 1.1.1.49). Catalysed by glucose-6-phosphate 1-dehydrogenase: AWC35_00405.
L-Ornithine => Putrescine. L-Ornithine <=> Putrescine + CO2 (R00670, EC 4.1.1.17). Catalysed by ornithine decarboxylase: AWC35_15740.
Putrescine => Spermidine. S-Adenosylmethioninamine + Putrescine <=> 5'-Methylthioadenosine + Spermidine (R01920, EC 2.5.1.16). Catalysed by spermidine synthase: AWC35_15950.
Cadaverine => Aminopropylcadaverine. S-Adenosylmethioninamine + Cadaverine <=> 5'-Methylthioadenosine + Aminopropylcadaverine (R08359, EC 2.5.1.16). Catalysed by spermidine synthase: AWC35_15950.

## Modules complete in this genome
Glutathione biosynthesis, glutamate => glutathione (M00118)
